ECM-receptor interaction - Helobdella robusta
KEGG pathway hro04512
Organism: Helobdella robusta (Eukaryotes > Animals > other Protostomes > Annelids)
Projected from a reference pathway through KEGG orthologs, so not all of it need apply to this organism.
Class: Environmental Information Processing > Signaling molecules and interaction

The extracellular matrix (ECM) consists of a complex mixture of structural and functional macromolecules and serves an important role in tissue and organ morphogenesis and in the maintenance of cell and tissue structure and function. Specific interactions between cells and the ECM are mediated by transmembrane molecules, mainly integrins and perhaps also proteoglycans, CD36, or other cell-surface-associated components. These interactions lead to a direct or indirect control of cellular activities such as adhesion, migration, differentiation, proliferation, and apoptosis. In addition, integrins function as mechanoreceptors and provide a force-transmitting physical link between the ECM and the cytoskeleton. Integrins are a family of glycosylated, heterodimeric transmembrane adhesion receptors that consist of noncovalently bound alpha- and beta-subunits.

## Interactions and regulation (reference wiring, genes placed by orthology)
  Key: -> activation, -| inhibition, => induced expression, =| repressed expression, --- binding, -+- dissociation, ..> indirect effect, -/- lost interaction, ... state change.
  HELRODRAFT_108105 [COL1A] group (HELRODRAFT_108105 [COL1A], HELRODRAFT_168029 [COL1A], HELRODRAFT_166093 [COL2A], HELRODRAFT_178416 [COL4A], HELRODRAFT_190437 [COL4A], HELRODRAFT_191273 [COL4A], HELRODRAFT_188638 [COL6A], HELRODRAFT_189175 [COL6A], HELRODRAFT_190472 [COL9A]) -> HELRODRAFT_139427 [ITGB1]
  HELRODRAFT_188055 [LAMC1] group (HELRODRAFT_188055 [LAMC1], HELRODRAFT_193581 [LAMC1], HELRODRAFT_107164 [LAMB1], HELRODRAFT_165611 [LAMB1], HELRODRAFT_62664 [LAMB1], HELRODRAFT_159671 [LAMA3_5], HELRODRAFT_192596 [LAMA3_5]) -> HELRODRAFT_139427 [ITGB1]
  HELRODRAFT_108105 [COL1A] group -> HELRODRAFT_139427 [ITGB1]
  HELRODRAFT_188055 [LAMC1] group -> HELRODRAFT_139427 [ITGB1]
  HELRODRAFT_143868 [CHAD] -> HELRODRAFT_139427 [ITGB1]
  HELRODRAFT_188055 [LAMC1] group -> HELRODRAFT_139427 [ITGB1]
  HELRODRAFT_162255 [RELN]/HELRODRAFT_188910 [RELN] -> HELRODRAFT_139427 [ITGB1]
  HELRODRAFT_108105 [COL1A] group -> HELRODRAFT_139427 [ITGB1]
  HELRODRAFT_108105 [COL1A] group -> HELRODRAFT_139427 [ITGB1]
  HELRODRAFT_188055 [LAMC1] group -> HELRODRAFT_139427 [ITGB1]
  HELRODRAFT_188055 [LAMC1] group -> HELRODRAFT_103014 [SV2]/HELRODRAFT_180225 [SV2]
  HELRODRAFT_108105 [COL1A] group -> HELRODRAFT_139427 [ITGB1]
  HELRODRAFT_108105 [COL1A] group -> HELRODRAFT_139427 [ITGB1]
  HELRODRAFT_188055 [LAMC1] group -> HELRODRAFT_139427 [ITGB1]
  HELRODRAFT_108105 [COL1A] group -> HELRODRAFT_168030 [ITGAV]
  HELRODRAFT_188055 [LAMC1] group -> HELRODRAFT_168030 [ITGAV]
  HELRODRAFT_188055 [LAMC1] group -> HELRODRAFT_188507 [DAG1]
  HELRODRAFT_188055 [LAMC1] group -> HELRODRAFT_139427 [ITGB1]

## Genes
  HELRODRAFT_108105: hypothetical protein [K06236]
  HELRODRAFT_168029: hypothetical protein [K06236]
  HELRODRAFT_166093: hypothetical protein [K19719]
  HELRODRAFT_178416: hypothetical protein [K06237]
  HELRODRAFT_190437: hypothetical protein [K06237]
  HELRODRAFT_191273: hypothetical protein [K06237]
  HELRODRAFT_188638: hypothetical protein [K06238]
  HELRODRAFT_189175: hypothetical protein [K06238]
  HELRODRAFT_190472: hypothetical protein [K08131]
  HELRODRAFT_159671: hypothetical protein [K06240]
  HELRODRAFT_192596: hypothetical protein [K06240]
  HELRODRAFT_107164: hypothetical protein [K05636]
  HELRODRAFT_165611: hypothetical protein [K05636]
  HELRODRAFT_62664: hypothetical protein [K05636]
  HELRODRAFT_188055: hypothetical protein [K05635]
  HELRODRAFT_193581: hypothetical protein [K05635]
  HELRODRAFT_143868: hypothetical protein [K06248]
  HELRODRAFT_162255: hypothetical protein [K06249; EC 3.4.21.-]
  HELRODRAFT_188910: hypothetical protein [K06249; EC 3.4.21.-]
  HELRODRAFT_168030: hypothetical protein [K06487]
  HELRODRAFT_139427: hypothetical protein [K05719]
  HELRODRAFT_103014: hypothetical protein [K06258]
  HELRODRAFT_180225: hypothetical protein [K06258]
  HELRODRAFT_188507: hypothetical protein [K06265]
